Base excision repair - Numenius arquata (Eurasian curlew)
KEGG pathway narq03410
Organism: Numenius arquata (Eurasian curlew) (Eukaryotes > Animals > Birds > other Neoaves)
Projected from a reference pathway through KEGG orthologs, so not all of it need apply to this organism.
Only part of this genome's gene assignments is listed here.
Class: Genetic Information Processing > Replication and repair

Genes
- POLE (141472685): DNA polymerase epsilon subunit 1 [K02324; EC 2.7.7.7]
- POLE2 (141465575): DNA polymerase epsilon subunit 2 [K02325; EC 2.7.7.7]
- POLE3 (141473620): DNA polymerase epsilon subunit 3 [K02326; EC 2.7.7.7]
- POLB (141475633): DNA polymerase beta [K02330; EC 2.7.7.7, 4.2.99.-]
- POLG (141470509): DNA polymerase gamma 1 [K02332; EC 2.7.7.7]
- POLG2 (141472874): DNA polymerase gamma 2 [K02333]
- POLD3 (141465482): DNA polymerase delta subunit 3 [K03504]
- POLE4 (141475471): DNA polymerase epsilon subunit 4 [K03506; EC 2.7.7.7]
- POLL (141472307): DNA polymerase lambda [K03512; EC 2.7.7.7, 4.2.99.-]
- MUTYH (141467055): A/G-specific adenine glycosylase [K03575; EC 3.2.2.31]
- UNG (141472488): uracil-DNA glycosylase [K03648; EC 3.2.2.27]
- MPG (141471805): DNA-3-methyladenine glycosylase [K03652; EC 3.2.2.21]
- FEN1 (141465663): flap endonuclease-1 [K04799; EC 3.1.-.-]
- PCNA (141475732): proliferating cell nuclear antigen [K04802]
- PARG (141469175): poly(ADP-ribose) glycohydrolase [K07759; EC 3.2.1.143]
- NEIL1 (141469893): endonuclease VIII-like 1 [K10567; EC 3.2.2.-, 4.2.99.18]
- NEIL2 (141468722): endonuclease VIII-like 2 [K10568; EC 3.2.2.-, 4.2.99.18]
- NEIL3 (141469128): endonuclease VIII-like 3 [K10569; EC 3.2.2.-, 4.2.99.18]
- RFC1 (141469637): replication factor C subunit 1 [K10754]
- RFC4 (141468430): replication factor C subunit 2/4 [K10755]
- RFC2 (141473266): replication factor C subunit 2/4 [K10755]
- RFC3 (141469345): replication factor C subunit 3/5 [K10756]
- RFC5 (141472447): replication factor C subunit 3/5 [K10756]
- NTHL1 (141471872): endonuclease III [K10773; EC 3.2.2.-, 4.2.99.18]
- LIG3 (141473155): DNA ligase 3 [K10776; EC 6.5.1.1]
- PARP3 (141467247): protein mono-ADP-ribosyltransferase 3/4 [K10798; EC 2.4.2.-]
- MBD4 (141467312): methyl-CpG-binding domain protein 4 [K10801; EC 3.2.2.-]
- HMGB1 (141479175): high mobility group protein B1 [K10802]
- TDP1 (141465629): tyrosyl-DNA phosphodiesterase 1 [K10862; EC 3.1.4.-]
- APTX (141477276): aprataxin [K10863; EC 3.6.1.70, 3.6.1.71, 3.6.1.72]
- ADPRS (141474269): poly(ADP-ribose) glycohydrolase ARH3 [K11687; EC 3.2.1.143]
- TDG (141462685): thymine-DNA glycosylase [K20813; EC 3.2.2.29]
- PARP1 (141462607): poly [ADP-ribose] polymerase 1 [K24070; EC 2.4.2.30]
